MapMan bin: Protein homeostasis > ubiquitin-proteasome system > ubiquitin-fold protein conjugation > ubiquitin conjugation (ubiquitylation) > ubiquitin-ligase E3 activities > RING-domain E3 ligase activities > RING-H2-class ligase activities > ubiquitin protein ligase (RIE1)
Species: Carica papaya
Database: MapMan bin assignment (PLAZA 5.0)
Identifier: 19.2.2.1.4.3.3.7
Parent bin: Protein homeostasis > ubiquitin-proteasome system > ubiquitin-fold protein conjugation > ubiquitin conjugation (ubiquitylation) > ubiquitin-ligase E3 activities > RING-domain E3 ligase activities > RING-H2-class ligase activities

Genes assigned to this bin (6):
- Cpa.g.sc74.57
- Cpa.g.sc2.192
- Cpa.g.sc33.200
- Cpa.g.sc12.110
- Cpa.g.sc946.2
- Cpa.g.sc2701.1
